Citrate cycle (TCA cycle) - Dipodomys spectabilis (banner-tailed kangaroo rat)
KEGG pathway dsp00020
Organism: Dipodomys spectabilis (banner-tailed kangaroo rat) (Eukaryotes > Animals > Mammals > Rodents)
Derived from the reference map by orthology, which does not show that the pathway is active here.
Class: Metabolism > Carbohydrate metabolism

Citrate cycle (TCA cycle, Krebs cycle) (module M00009, complete in this genome)
1. Acetyl-CoA + Oxaloacetate <=> Citrate. Citrate + CoA <=> Acetyl-CoA + H2O + Oxaloacetate (R00351, EC 2.3.3.1). Catalysed by citrate synthase: Cs (122124043).
2. Citrate <=> Isocitrate. Citrate <=> cis-Aconitate + H2O (R01325, EC 4.2.1.3). Catalysed by aconitate hydratase: Aco1 (122123213), Aco2 (122123531). Then: Isocitrate <=> cis-Aconitate + H2O (R01900, EC 4.2.1.3). Catalysed by aconitate hydratase: Aco1, Aco2. Alternatively: Citrate <=> Isocitrate (R01324, EC 4.2.1.3). Catalysed by aconitate hydratase: Aco1, Aco2.
3. Isocitrate => 2-Oxoglutarate. Isocitrate + NADP+ <=> Oxalosuccinate + NADPH + H+ (R01899, EC 1.1.1.42). Catalysed by isocitrate dehydrogenase: Idh2 (122099990), Idh1 (122107352). Then: Oxalosuccinate <=> 2-Oxoglutarate + CO2 (R00268, EC 1.1.1.42). Catalysed by isocitrate dehydrogenase: Idh2, Idh1. Alternatively: Isocitrate + NADP+ <=> 2-Oxoglutarate + CO2 + NADPH + H+ (R00267, EC 1.1.1.42). Catalysed by isocitrate dehydrogenase: Idh2, Idh1. Alternatively: Isocitrate + NAD+ <=> 2-Oxoglutarate + CO2 + NADH + H+ (R00709, EC 1.1.1.41). Catalysed by isocitrate dehydrogenase (NAD+): Idh3g (122097008), 122117861, Idh3b (122120166), Idh3a (122123392).
4. 2-Oxoglutarate + Enzyme N6-(lipoyl)lysine => [Dihydrolipoyllysine-residue succinyltransferase] S-succinyldihydrolipoyllysine. 2-Oxoglutarate + Thiamin diphosphate <=> 3-Carboxy-1-hydroxypropyl-ThPP + CO2 (R00621, EC 1.2.4.2). Catalysed by 2-oxoglutarate dehydrogenase E1 component: Ogdhl (122122287), Ogdh (122128090). Then: 3-Carboxy-1-hydroxypropyl-ThPP + Enzyme N6-(lipoyl)lysine <=> [Dihydrolipoyllysine-residue succinyltransferase] S-succinyldihydrolipoyllysine + Thiamin diphosphate (R03316, EC 1.2.4.2). Catalysed by 2-oxoglutarate dehydrogenase E1 component: Ogdhl, Ogdh. Alternatively: 2-Oxoglutarate + Enzyme N6-(lipoyl)lysine <=> [Dihydrolipoyllysine-residue succinyltransferase] S-succinyldihydrolipoyllysine + CO2 (R01700, EC 1.2.4.2). Catalysed by 2-oxoglutarate dehydrogenase E1 component: Ogdhl, Ogdh.
5. [Dihydrolipoyllysine-residue succinyltransferase] S-succinyldihydrolipoyllysine <=> Succinyl-CoA + Enzyme N6-(dihydrolipoyl)lysine. Succinyl-CoA + Enzyme N6-(dihydrolipoyl)lysine <=> CoA + [Dihydrolipoyllysine-residue succinyltransferase] S-succinyldihydrolipoyllysine (R02570, EC 2.3.1.61). Catalysed by 2-oxoglutarate dehydrogenase E2 component (dihydrolipoamide succinyltransferase): Dlst (122118651).
6. Enzyme N6-(dihydrolipoyl)lysine <=> Enzyme N6-(lipoyl)lysine. Enzyme N6-(dihydrolipoyl)lysine + NAD+ <=> Enzyme N6-(lipoyl)lysine + NADH + H+ (R07618, EC 1.8.1.4). Catalysed by dihydrolipoyl dehydrogenase: Dld (122111855).
7. Succinyl-CoA <=> Succinate. GTP + Succinate + CoA <=> GDP + Orthophosphate + Succinyl-CoA (R00432, EC 6.2.1.4). Catalysed by succinyl-CoA synthetase alpha subunit: Suclg1 (122116876); succinyl-CoA synthetase beta subunit: Suclg2 (122107959), Sucla2 (122112551). Alternatively: ITP + Succinate + CoA <=> IDP + Orthophosphate + Succinyl-CoA (R00727, EC 6.2.1.4). Catalysed by succinyl-CoA synthetase alpha subunit: Suclg1; succinyl-CoA synthetase beta subunit: Suclg2, Sucla2.
8. Succinate <=> Fumarate. Quinone + Succinate <=> Hydroquinone + Fumarate (R02164, EC 1.3.5.1). Catalysed by succinate dehydrogenase (ubiquinone) flavoprotein subunit: Sdha (122120947); succinate dehydrogenase (ubiquinone) iron-sulfur subunit: Sdhb (122099154); succinate dehydrogenase (ubiquinone) cytochrome b560 subunit: Sdhc (122109696); succinate dehydrogenase (ubiquinone) membrane anchor subunit: Sdhd (122110255), 122124981.
9. Fumarate <=> (S)-Malate. (S)-Malate <=> Fumarate + H2O (R01082, EC 4.2.1.2). Catalysed by fumarate hydratase, class II: Fh (122103797).
10. (S)-Malate <=> Oxaloacetate. (S)-Malate + NAD+ <=> Oxaloacetate + NADH + H+ (R00342, EC 1.1.1.37). Catalysed by malate dehydrogenase: Mdh1 (122117517); malate dehydrogenase: Mdh2 (122113803).

Pyruvate oxidation, pyruvate => acetyl-CoA (module M00307, complete in this genome)
1. Pyruvate + Thiamin diphosphate => 2-(alpha-Hydroxyethyl)thiamine diphosphate. Pyruvate + Thiamin diphosphate <=> 2-(alpha-Hydroxyethyl)thiamine diphosphate + CO2 (R00014, EC 1.2.4.1). Catalysed by pyruvate dehydrogenase E1 component subunit alpha: Pdha1 (122100098), Pdha2 (122127230); pyruvate dehydrogenase E1 component subunit beta: Pdhb (122107957), 122114478.
2. 2-(alpha-Hydroxyethyl)thiamine diphosphate + Enzyme N6-(lipoyl)lysine <=> [Dihydrolipoyllysine-residue acetyltransferase] S-acetyldihydrolipoyllysine + Thiamin diphosphate (R03270, EC 1.2.4.1). Catalysed by pyruvate dehydrogenase E1 component subunit alpha: Pdha1, Pdha2; pyruvate dehydrogenase E1 component subunit beta: Pdhb, 122114478.
3. [Dihydrolipoyllysine-residue acetyltransferase] S-acetyldihydrolipoyllysine <=> Acetyl-CoA + Enzyme N6-(dihydrolipoyl)lysine. Acetyl-CoA + Enzyme N6-(dihydrolipoyl)lysine <=> CoA + [Dihydrolipoyllysine-residue acetyltransferase] S-acetyldihydrolipoyllysine (R02569, EC 2.3.1.12). Catalysed by pyruvate dehydrogenase E2 component (dihydrolipoyllysine-residue acetyltransferase): Dlat (122110250).
- Alternative to steps 1-3: Pyruvate => Acetyl-CoA. Pyruvate + CoA + NAD+ <=> Acetyl-CoA + CO2 + NADH + H+ (R00209, EC 1.2.1.104). Catalysed by pyruvate dehydrogenase E1 component subunit alpha: Pdha1, Pdha2; pyruvate dehydrogenase E1 component subunit beta: Pdhb, 122114478; dihydrolipoyl dehydrogenase: Dld; pyruvate dehydrogenase E2 component (dihydrolipoyllysine-residue acetyltransferase): Dlat.
4. Enzyme N6-(dihydrolipoyl)lysine <=> Enzyme N6-(lipoyl)lysine. Reaction R07618 (Dld), as in step 6 of module M00009.

Further reactions
- Acetyl-CoA + Oxaloacetate <=> Citrate. ATP + Citrate + CoA <=> ADP + Orthophosphate + Acetyl-CoA + Oxaloacetate (R00352, EC 2.3.3.8). Catalysed by ATP citrate (pro-S)-lyase: Acly (122103208).
- Oxaloacetate => Phosphoenolpyruvate. GTP + Oxaloacetate <=> GDP + Phosphoenolpyruvate + CO2 (R00431, EC 4.1.1.32). Catalysed by phosphoenolpyruvate carboxykinase (GTP): Pck2 (122113486), Pck1 (122124571).
- Oxaloacetate => Phosphoenolpyruvate. ITP + Oxaloacetate <=> IDP + Phosphoenolpyruvate + CO2 (R00726, EC 4.1.1.32). Catalysed by phosphoenolpyruvate carboxykinase (GTP): Pck2, Pck1.
- Pyruvate => Oxaloacetate. ATP + Pyruvate + HCO3- <=> ADP + Orthophosphate + Oxaloacetate (R00344, EC 6.4.1.1). Catalysed by pyruvate carboxylase: Pc (122104835).

Modules complete in this genome
- Citrate cycle, first carbon oxidation, oxaloacetate => 2-oxoglutarate (M00010)
- Citrate cycle, second carbon oxidation, 2-oxoglutarate => oxaloacetate (M00011)
- Citrate cycle (TCA cycle, Krebs cycle) (M00009)
- Pyruvate oxidation, pyruvate => acetyl-CoA (M00307)
